# Fructose and mannose metabolism - Homoserinimonas hongtaonis
KEGG pathway salc00051
Organism: Homoserinimonas hongtaonis (Prokaryotes > Bacteria > Actinomycetota > Homoserinimonas)
Genes are placed on KEGG's reference pathway by orthology. The organism may not use every step.
Class: Metabolism > Carbohydrate metabolism

GDP-Man biosynthesis, Fru-6P => GDP-Man (module M01000, complete in this genome)
(1) D-Fructose 6-phosphate <=> D-Mannose 6-phosphate. D-Mannose 6-phosphate <=> D-Fructose 6-phosphate (R00772, EC 5.3.1.8). Catalysed by mannose-6-phosphate isomerase: manA (C2138_03005).
(2) D-Mannose 6-phosphate <=> D-Mannose 1-phosphate (R01818, EC 5.4.2.8). Catalysed by phosphomannomutase: C2138_02620, C2138_03035.
(3) D-Mannose 1-phosphate => GDP-mannose. GTP + D-Mannose 1-phosphate <=> Diphosphate + GDP-mannose (R00885, EC 2.7.7.13). Catalysed by mannose-1-phosphate guanylyltransferase: C2138_02565.

GDP-L-Fuc biosynthesis, GDP-Man => GDP-L-Fuc (module M01016, complete in this genome)
(1) GDP-mannose => GDP-4-dehydro-6-deoxy-D-mannose. GDP-mannose <=> GDP-4-dehydro-6-deoxy-D-mannose + H2O (R00888, EC 4.2.1.47). Catalysed by GDPmannose 4,6-dehydratase: gmd (C2138_02960), gmd (C2138_02985).
(2) GDP-4-dehydro-6-deoxy-D-mannose => GDP-L-fucose. GDP-L-fucose + NADP+ <=> GDP-4-dehydro-6-deoxy-D-mannose + NADPH + H+ (R05692, EC 1.1.1.271). Catalysed by GDP-L-fucose synthase: C2138_02965.

Further reactions
D-Fructose 6-phosphate => D-Fructose 1,6-bisphosphate. ATP + D-Fructose 6-phosphate <=> ADP + D-Fructose 1,6-bisphosphate (R00756, EC 2.7.1.11). Catalysed by ATP-dependent phosphofructokinase / diphosphate-dependent phosphofructokinase: C2138_00265.
D-Fructose 1,6-bisphosphate => D-Fructose 6-phosphate. D-Fructose 1,6-bisphosphate + H2O <=> D-Fructose 6-phosphate + Orthophosphate (R00762, EC 3.1.3.11). Catalysed by fructose-1,6-bisphosphatase II: glpX (C2138_09650).
D-Fructose 6-phosphate <=> D-Fructose 1,6-bisphosphate. Diphosphate + D-Fructose 6-phosphate <=> Orthophosphate + D-Fructose 1,6-bisphosphate (R00764, EC 2.7.1.90). Catalysed by ATP-dependent phosphofructokinase / diphosphate-dependent phosphofructokinase: C2138_00265.
D-Fructose 1,6-bisphosphate <=> D-Glyceraldehyde 3-phosphate. D-Fructose 1,6-bisphosphate <=> Glycerone phosphate + D-Glyceraldehyde 3-phosphate (R01068, EC 4.1.2.13). Catalysed by fructose-bisphosphate aldolase, class II: C2138_09655.
D-Glyceraldehyde 3-phosphate <=> Glycerone phosphate (R01015, EC 5.3.1.1). Catalysed by triosephosphate isomerase (TIM): C2138_06490.
D-Fructose 1-phosphate <=> Glycerone phosphate + D-Glyceraldehyde (R02568, EC 4.1.2.13). Catalysed by fructose-bisphosphate aldolase, class II: C2138_09655.
D-Fructose 1-phosphate => D-Fructose 1,6-bisphosphate. ATP + D-Fructose 1-phosphate <=> ADP + D-Fructose 1,6-bisphosphate (R13203, EC 2.7.1.56). Catalysed by 1-phosphofructokinase: C2138_09985.
D-Fructose => D-Fructose 1-phosphate. Protein N(pi)-phospho-L-histidine + D-Fructose <=> Protein histidine + D-Fructose 1-phosphate (R03232, EC 2.7.1.202). Catalysed by fructose PTS system EIIBC or EIIC component: C2138_09990.
alpha-D-Glucose <=> D-Fructose (R00878, EC 5.3.1.5). Catalysed by xylose isomerase: C2138_10520.
D-Allose 6-phosphate <=> D-Allulose 6-phosphate (R09030, EC 5.3.1.6). Catalysed by ribose 5-phosphate isomerase B: C2138_08055.
D-Mannitol 1-phosphate <=> D-Fructose 6-phosphate. D-Mannitol 1-phosphate + NAD+ <=> D-Fructose 6-phosphate + NADH + H+ (R00758, EC 1.1.1.17). Catalysed by mannitol-1-phosphate 5-dehydrogenase: C2138_02540.
Mannitol => D-Mannitol 1-phosphate. Protein N(pi)-phospho-L-histidine + Mannitol <=> Protein histidine + D-Mannitol 1-phosphate (R02704, EC 2.7.1.197). Catalysed by mannitol PTS system EIIA component: C2138_02535; mannitol PTS system EIICBA or EIICB component: C2138_02530.

Modules complete in this genome
GDP-L-Fuc biosynthesis, GDP-Man => GDP-L-Fuc (M01016)
GDP-Man biosynthesis, Fru-6P => GDP-Man (M01000)
